Organism: Oryza sativa Kitaake
Source: MapMan bin assignment (PLAZA 5.0)

Genes assigned to this bin (1):
- OsKitaake10g196900

MapMan bin: Solute transport > channels > fluoride anion export channel (FEX)
Identifier: 24.3.16
Parent bin: Solute transport > channels
